Chorismate biosynthesis in Hydrocarboniphaga effusa AP103

Class: Metabolic intermediate biosynthesis. Proteins placed by automatic annotation (unreviewed entries).

Sub-pathway: chorismate from D-erythrose 4-phosphate and phosphoenolpyruvate
Step 1 of 7: 3-deoxy-7-phosphoheptulonate synthase (EC 2.5.1.54). Genes: WQQ_17080 (I8I5B7)
  D-erythrose 4-phosphate + phosphoenolpyruvate + H2O = 7-phospho-2-dehydro-3-deoxy-D-arabino-heptonate + phosphate [RHEA:14717]
Step 2 of 7: 3-dehydroquinate synthase (EC 4.2.3.4). Genes: aroB (WQQ_16840, I7ZII8)
  7-phospho-2-dehydro-3-deoxy-D-arabino-heptonate = 3-dehydroquinate + phosphate [RHEA:21968]
Step 3 of 7: 3-dehydroquinate dehydratase (EC 4.2.1.10). Genes: aroQ (WQQ_00340, I7ZDW3)
  3-dehydroquinate = 3-dehydroshikimate + H2O [RHEA:21096]
Step 4 of 7: shikimate dehydrogenase (NADP(+)) (EC 1.1.1.25). Genes: aroE (WQQ_15770, I8TC03)
  shikimate + NADP(+) = 3-dehydroshikimate + NADPH + H(+) [RHEA:17737]
Step 5 of 7: shikimate kinase (EC 2.7.1.71). Genes: aroK (WQQ_16850, I8TCZ7)
  shikimate + ATP = 3-phosphoshikimate + ADP + H(+) [RHEA:13121]
Step 6 of 7: 3-phosphoshikimate 1-carboxyvinyltransferase (EC 2.5.1.19). Genes: aroA (WQQ_40550, I8T161)
  3-phosphoshikimate + phosphoenolpyruvate = 5-O-(1-carboxyvinyl)-3-phosphoshikimate + phosphate [RHEA:21256]
Step 7 of 7: chorismate synthase (EC 4.2.3.5). Genes: aroC (WQQ_36410, I8HYC7)
  5-O-(1-carboxyvinyl)-3-phosphoshikimate = chorismate + phosphate [RHEA:21020]
